LPS core biosynthesis in Dinoroseobacter shibae DFL 12 = DSM 16493

Class: Bacterial outer membrane biogenesis. Proteins placed by automatic annotation (unreviewed entries).

Member: lipid IVA 3-deoxy-D-manno-octulosonic acid transferase (EC 2.4.99.12). Genes: kdtA (Dshi_0032, A8LJV5)
  lipid IVA (E. coli) + CMP-3-deoxy-beta-D-manno-octulosonate = alpha-Kdo-(2->6)-lipid IVA (E. coli) + CMP + H(+) [RHEA:28066]
